Organism: Mangrovihabitans endophyticus. Proteins placed by automatic annotation (unreviewed entries).

Sub-pathway: AMP from IMP
Step 1 of 2: adenylosuccinate synthase (EC 6.3.4.4). Genes: purA (GCM10012284_31730, A0A8J3FPT6)
  IMP + L-aspartate + GTP = N(6)-(1,2-dicarboxyethyl)-AMP + GDP + phosphate + 2 H(+) [RHEA:15753]
Step 2 of 2: adenylosuccinate lyase (EC 4.3.2.2). Genes: purB (GCM10012284_31770, A0A8J3BZY0)
  (2S)-2-[5-amino-1-(5-phospho-beta-D-ribosyl)imidazole-4-carboxamido]succinate = 5-amino-1-(5-phospho-beta-D-ribosyl)imidazole-4-carboxamide + fumarate [RHEA:23920]
  N(6)-(1,2-dicarboxyethyl)-AMP = fumarate + AMP [RHEA:16853]

Pathway: AMP biosynthesis via de novo pathway (purine metabolism) in Mangrovihabitans endophyticus.
